Pyridoxal 5'-phosphate biosynthesis in Nocardioides aurantiacus

Class: Cofactor biosynthesis. Proteins placed by automatic annotation (unreviewed entries).

Member: pyridoxal 5'-phosphate synthase (glutamine hydrolyzing) (EC 4.3.3.6). Genes: pdxS (EDD33_1406, A0A3N2CSQ0)
  aldehydo-D-ribose 5-phosphate + D-glyceraldehyde 3-phosphate + L-glutamine = pyridoxal 5'-phosphate + L-glutamate + phosphate + 3 H2O + H(+) [RHEA:31507]
Member: pyridoxal 5'-phosphate synthase (glutamine hydrolyzing) (EC 4.3.3.6); glutaminase (EC 3.5.1.2). Genes: pdxT (EDD33_1407, A0A3N2CSN7)
  aldehydo-D-ribose 5-phosphate + D-glyceraldehyde 3-phosphate + L-glutamine = pyridoxal 5'-phosphate + L-glutamate + phosphate + 3 H2O + H(+) [RHEA:31507]
  L-glutamine + H2O = L-glutamate + NH4(+) [RHEA:15889]
